IMP biosynthesis via de novo pathway in Allostigmatella erecta

Class: Purine metabolism. Proteins placed by automatic annotation (unreviewed entries).

Sub-pathway: IMP from 5-formamido-1-(5-phospho-D-ribosyl)imidazole-4-carboxamide
Step 1 of 1: IMP cyclohydrolase (EC 3.5.4.10); phosphoribosylaminoimidazolecarboxamide formyltransferase (EC 2.1.2.3). Genes: purH (SAMN05443639_117157, A0A1I0L3B1)
  IMP + H2O = 5-formamido-1-(5-phospho-D-ribosyl)imidazole-4-carboxamide [RHEA:18445]
  (6R)-10-formyltetrahydrofolate + 5-amino-1-(5-phospho-beta-D-ribosyl)imidazole-4-carboxamide = 5-formamido-1-(5-phospho-D-ribosyl)imidazole-4-carboxamide + (6S)-5,6,7,8-tetrahydrofolate [RHEA:22192]

Sub-pathway: N(1)-(5-phospho-D-ribosyl)glycinamide from 5-phospho-alpha-D-ribose 1-diphosphate
Step 1 of 2: amidophosphoribosyltransferase (EC 2.4.2.14). Genes: purF (SAMN05443639_105128, A0A1I0HUN5)
  5-phospho-beta-D-ribosylamine + L-glutamate + diphosphate = 5-phospho-alpha-D-ribose 1-diphosphate + L-glutamine + H2O [RHEA:14905]
Step 2 of 2: phosphoribosylamine--glycine ligase (EC 6.3.4.13). Genes: purD (SAMN05443639_117155, A0A1I0L485)
  5-phospho-beta-D-ribosylamine + glycine + ATP = N(1)-(5-phospho-beta-D-ribosyl)glycinamide + ADP + phosphate + H(+) [RHEA:17453]

Sub-pathway: N(2)-formyl-N(1)-(5-phospho-D-ribosyl)glycinamide from N(1)-(5-phospho-D-ribosyl)glycinamide (10-formyl THF route)
Step 1 of 1: phosphoribosylglycinamide formyltransferase 1 (EC 2.1.2.2). Genes: purN (SAMN05443639_103124, A0A1I0ETI6)
  N(1)-(5-phospho-beta-D-ribosyl)glycinamide + (6R)-10-formyltetrahydrofolate = N(2)-formyl-N(1)-(5-phospho-beta-D-ribosyl)glycinamide + (6S)-5,6,7,8-tetrahydrofolate + H(+) [RHEA:15053]

Sub-pathway: 5-amino-1-(5-phospho-D-ribosyl)imidazole from N(2)-formyl-N(1)-(5-phospho-D-ribosyl)glycinamide
Step 1 of 2: phosphoribosylformylglycinamidine synthase (EC 6.3.5.3). Genes: purL (SAMN05443639_11878, A0A1I0L3T1)
  N(2)-formyl-N(1)-(5-phospho-beta-D-ribosyl)glycinamide + L-glutamine + ATP + H2O = 2-formamido-N(1)-(5-O-phospho-beta-D-ribosyl)acetamidine + L-glutamate + ADP + phosphate + H(+) [RHEA:17129]
Step 2 of 2: phosphoribosylformylglycinamidine cyclo-ligase (EC 6.3.3.1). Genes: purM (SAMN05443639_103123, A0A1I0ETE7)
  2-formamido-N(1)-(5-O-phospho-beta-D-ribosyl)acetamidine + ATP = 5-amino-1-(5-phospho-beta-D-ribosyl)imidazole + ADP + phosphate + H(+) [RHEA:23032]

Sub-pathway: 5-amino-1-(5-phospho-D-ribosyl)imidazole-4-carboxylate from 5-amino-1-(5-phospho-D-ribosyl)imidazole (N5-CAIR route)
Step 1 of 2: 5-(carboxyamino)imidazole ribonucleotide synthase (EC 6.3.4.18). Genes: purK (SAMN05443639_103337, A0A1I0FBI2)
  5-amino-1-(5-phospho-beta-D-ribosyl)imidazole + hydrogencarbonate + ATP = 5-carboxyamino-1-(5-phospho-D-ribosyl)imidazole + ADP + phosphate + 2 H(+) [RHEA:19317]
Step 2 of 2: 5-(carboxyamino)imidazole ribonucleotide mutase (EC 5.4.99.18). Genes: purE (SAMN05443639_103336, A0A1I0FB78)
  5-carboxyamino-1-(5-phospho-D-ribosyl)imidazole + H(+) = 5-amino-1-(5-phospho-D-ribosyl)imidazole-4-carboxylate [RHEA:13193]

Sub-pathway: 5-amino-1-(5-phospho-D-ribosyl)imidazole-4-carboxamide from 5-amino-1-(5-phospho-D-ribosyl)imidazole-4-carboxylate
Step 1 of 2: phosphoribosylaminoimidazolesuccinocarboxamide synthase (EC 6.3.2.6). Genes: purC (SAMN05443639_102222, A0A1I0CT02)
  5-amino-1-(5-phospho-D-ribosyl)imidazole-4-carboxylate + L-aspartate + ATP = (2S)-2-[5-amino-1-(5-phospho-beta-D-ribosyl)imidazole-4-carboxamido]succinate + ADP + phosphate + 2 H(+) [RHEA:22628]
Step 2 of 2: adenylosuccinate lyase (EC 4.3.2.2). Genes: SAMN05443639_102223 (A0A1I0CR23)
  N(6)-(1,2-dicarboxyethyl)-AMP = fumarate + AMP [RHEA:16853]
  (2S)-2-[5-amino-1-(5-phospho-beta-D-ribosyl)imidazole-4-carboxamido]succinate = 5-amino-1-(5-phospho-beta-D-ribosyl)imidazole-4-carboxamide + fumarate [RHEA:23920]

Sub-pathway: formate from 10-formyl-5,6,7,8-tetrahydrofolate
Step 1 of 1: formyltetrahydrofolate deformylase (EC 3.5.1.10). Genes: purU (SAMN05443639_108189, A0A1I0JWC8)
  (6R)-10-formyltetrahydrofolate + H2O = (6S)-5,6,7,8-tetrahydrofolate + formate + H(+) [RHEA:19833]
